L-leucine biosynthesis in Phenylobacterium hankyongense

Class: Amino-acid biosynthesis. Proteins placed by automatic annotation (unreviewed entries).

Sub-pathway: L-leucine from 3-methyl-2-oxobutanoate
Step 1 of 4: 2-isopropylmalate synthase (EC 2.3.3.13). Genes: leuA (DJ021_12820, A0A328B1E3)
  3-methyl-2-oxobutanoate + acetyl-CoA + H2O = (2S)-2-isopropylmalate + CoA + H(+) [RHEA:21524]
Step 2 of 4: 3-isopropylmalate dehydratase (EC 4.2.1.33). Genes: leuD (DJ021_05620, A0A328AXD6), leuC (DJ021_05610, A0A328B5P3)
  (2R,3S)-3-isopropylmalate = (2S)-2-isopropylmalate [RHEA:32287]
Step 3 of 4: 3-isopropylmalate dehydrogenase (EC 1.1.1.85). Genes: leuB (DJ021_05640, A0A328AWG4)
  (2R,3S)-3-isopropylmalate + NAD(+) = 4-methyl-2-oxopentanoate + CO2 + NADH [RHEA:32271]
Step 4 of 4: branched-chain-amino-acid transaminase (EC 2.6.1.42). Genes: ilvE (DJ021_10200, A0A328B530)
  L-valine + 2-oxoglutarate = 3-methyl-2-oxobutanoate + L-glutamate [RHEA:24813]
  L-leucine + 2-oxoglutarate = 4-methyl-2-oxopentanoate + L-glutamate [RHEA:18321]
  L-isoleucine + 2-oxoglutarate = (S)-3-methyl-2-oxopentanoate + L-glutamate [RHEA:24801]
